Organism: Luteimonas aestuarii. Proteins placed by automatic annotation (unreviewed entries).

Member: 6-carboxytetrahydropterin synthase (EC 4.1.2.50). Genes: queD (E2F46_13085, A0A4R5TS73)
  7,8-dihydroneopterin 3'-triphosphate + H2O = 6-carboxy-5,6,7,8-tetrahydropterin + triphosphate + acetaldehyde + 2 H(+) [RHEA:27966]
Member: 7-carboxy-7-deazaguanine synthase (EC 4.3.99.3). Genes: queE (E2F46_15935, A0A4V3ALA9)
  6-carboxy-5,6,7,8-tetrahydropterin + H(+) = 7-carboxy-7-carbaguanine + NH4(+) [RHEA:27974]
Member: 7-cyano-7-deazaguanine synthase (EC 6.3.4.20). Genes: queC (E2F46_15930, A0A4R5TIP5)
  7-carboxy-7-carbaguanine + NH4(+) + 2 ATP = 7-cyano-7-carbaguanine + 2 AMP + 2 diphosphate + 2 H(+) [RHEA:27982]

Pathway: 7-cyano-7-deazaguanine biosynthesis (purine metabolism) in Luteimonas aestuarii.
